costunolide biosynthesis

Organism: Setaria italica
Source: SetariaCyc table of 20230103 (computationally predicted pathway/genome database)

Identifier: PWY-6540
Pathway class: Sesquiterpene Lactone Biosynthesis
Expected taxonomic range: Viridiplantae; cellular organisms
Expected taxonomic range: Viridiplantae; cellular organisms
References: PMID 12127586, 12011356, 11299372, 20351109

Summary (from the reference record of this pathway):
Chicory roots contain a number of bitter-tasting compounds called sesquiterpene lactones which are postulated to originate from a common germacranolide, (+)-costunolide. Sesquiterpenoid lactones are a major class of plant secondary metabolites mainly found in Asteraceae. The sesquiterpene lactones in chicory act as antifeedants towards insects and also suspected to act as antifungal and antibacterial agents. Several thousand sesquiterpenoid lactones are known, all of them contain either guaiane, eudesmane, or a germacrane structure of which (+)-costunolide is structurally the simplest and is generally accepted as the parent compound of guaianolides, eudesmanolides, or germacranolides [PMID 12011356]. Cichorium intybus roots are baked, ground and used as a coffee additive or substitute during times of coffee unavailability. Chicory leaves are used in Mediterranean cuisine, known as Belgium endive or French endive. Most of the enzymatic steps of costunolide biosynthesis I have been experimentally proven, and the cloning of the respective genes are underway [PMID 12011356], [PMID 11299372]. In Chicory the most abundant lactones are guaianolides called lactucin and lactucopicrin. The biosynthesis of lactucin is suggested to occur via the (+)-costunolide pathway. costunolide biosynthesis II pathway differs from costunolide biosynthesis I as three of its steps are catalyzed by the same enzyme namely, germacrene A oxidase (GAO1). This pathway is evolutionarily conserved in the three main subfamilies of Asteraceae as well as the basal phyllogenetic species; Barnadesia spinosa. The authors demonstrated the capacity of GAO1 enzymes to catalyze the non-natural substrate amphordiene to artemisinic acid. The amorphodiene oxidase enzyme showed little activity towards the oxidation of germacrene A, indicating that the ancestral GAO1 retained catalytic plasticity, where as the diverged AMO1 had lost that capacity [PMID 20351109].

Reactions in order:
1. (2E,6E)-farnesyl diphosphate => (+)-(R)-germacrene-A + diphosphate (EC 4.2.3.23; RXN-11527)
   enzyme: germacrene A synthase, encoded by Seita.2G329000
2. (+)-(R)-germacrene-A + dioxygen + a reduced [NADPH-hemoprotein reductase] => germacra-1(10),4,11(13)-trien-12-ol + H2O + an oxidized [NADPH-hemoprotein reductase] (RXN-8962)
   enzyme: germacrene A oxidase, encoded by Seita.9G359800, Seita.3G298400, Seita.8G190800
3. germacra-1(10),4,11(13)-trien-12-ol + a reduced [NADPH-hemoprotein reductase] + dioxygen => germacra-1(10),4,11(13)-trien-12-al + an oxidized [NADPH-hemoprotein reductase] + 2 H2O (RXN-8969)
   enzyme: germacrene A oxidase, encoded by Seita.9G359800, Seita.3G298400, Seita.8G190800
4. germacra-1(10),4,11(13)-trien-12-al + dioxygen + a reduced [NADPH-hemoprotein reductase] => germacrene acid + an oxidized [NADPH-hemoprotein reductase] + H2O + H+ (RXN-8970)
   enzyme: germacrene A alcohol dehydrogenase, encoded by Seita.9G359800, Seita.3G298400, Seita.8G190800
5. germacrene acid + a reduced [NADPH-hemoprotein reductase] + dioxygen => 6α-hydroxy-germacra-1(10),4,11(13)-trien-12-oate + an oxidized [NADPH-hemoprotein reductase] + H2O (RXN-15458)
   enzyme: enzyme, encoded by Seita.5G010200, Seita.7G213600, Seita.3G179600, Seita.3G179700, Seita.3G179400, Seita.2G182800
6. 6α-hydroxy-germacra-1(10),4,11(13)-trien-12-oate + H+ => costunolide + H2O (RXN-15459; spontaneous)
7. germacrene acid + a reduced [NADPH-hemoprotein reductase] + dioxygen => 8α-hydroxy-germacra-1(10),4,11(13)-trien-12-oate + an oxidized [NADPH-hemoprotein reductase] + H2O (RXN-20049)
   no enzyme is linked to this step in the database
   follows step 4
8. 8α-hydroxy-germacra-1(10),4,11(13)-trien-12-oate + H+ => 8-epi-inunolide + H2O (RXN-20050; spontaneous)
9. germacrene acid + a reduced [NADPH-hemoprotein reductase] + dioxygen => 8β-hydroxy-germacra-1(10),4,11(13)-trien-12-oate + an oxidized [NADPH-hemoprotein reductase] + H2O (EC 1.14.14.168; RXN-15460)
   no enzyme is linked to this step in the database
   follows step 4
10. 8β-hydroxy-germacra-1(10),4,11(13)-trien-12-oate + H+ => inunolide + H2O (RXN-20055)
   no enzyme is linked to this step in the database

Genes (10): Seita.2G329000, Seita.9G359800, Seita.3G298400, Seita.8G190800, Seita.5G010200, Seita.7G213600, Seita.3G179600, Seita.3G179700, Seita.3G179400, Seita.2G182800
